Pathway: Mismatch repair - Streptomyces rectiverticillatus
KEGG pathway srk03430
Organism: Streptomyces rectiverticillatus (Prokaryotes > Bacteria > Actinomycetota > Streptomyces)
The steps and any description are KEGG's general ones. This genome's genes are matched to them by orthology.
Class: Genetic Information Processing > Replication and repair

[Genes]
* pcrA (FGW37_19975): DNA helicase PcrA [K03657; EC 5.6.2.4]
* FGW37_21670: ATP-dependent helicase [K03657; EC 5.6.2.4]
* FGW37_21690: ATP-dependent DNA helicase UvrD2 [K03657; EC 5.6.2.4]
* FGW37_21120: exodeoxyribonuclease VII large subunit [K03601; EC 3.1.11.6]
* FGW37_21115: exodeoxyribonuclease VII small subunit [K03602; EC 3.1.11.6]
* FGW37_11310: single-stranded DNA-binding protein [K03111]
* FGW37_16730: single-stranded DNA-binding protein [K03111]
* dnaE (FGW37_08630): DNA polymerase III subunit alpha [K02337; EC 2.7.7.7]
* FGW37_16585: DNA polymerase III subunit beta [K02338; EC 2.7.7.7]
* FGW37_17740: DNA polymerase III subunit gamma and tau [K02343; EC 2.7.7.7]
* holA (FGW37_10765): DNA polymerase III subunit delta [K02340; EC 2.7.7.7]
* FGW37_18050: DNA polymerase III subunit delta' [K02341; EC 2.7.7.7]
* FGW37_06185: 3'-5' exonuclease [K02342; EC 2.7.7.7]
* FGW37_07745: DEDDh family exonuclease [K02342; EC 2.7.7.7]
* FGW37_25590: 3'-5' exonuclease [K02342; EC 2.7.7.7]
* ligA (FGW37_23165): NAD-dependent DNA ligase LigA [K01972; EC 6.5.1.2]
